L-fucose degradation in Anaerocolumna chitinilytica

Class: Carbohydrate degradation. Proteins placed by automatic annotation (unreviewed entries).

Sub-pathway: L-lactaldehyde and glycerone phosphate from L-fucose
Step 1 of 3: L-fucose isomerase (EC 5.3.1.25). Genes: fucI (bsdcttw_01450, A0A7I8DIC6)
  L-fucose = L-fuculose [RHEA:17233]
